Selenocompound metabolism in unclassified Bilophila (metagenomic species pangenome msp_1076)
Subsystem of Gut microbiome atlas model msp_1076, a genome-scale metabolic model of unclassified Bilophila (metagenomic species pangenome msp_1076). It holds 3 reactions.
The model file names no subsystems; reactions are grouped by the subsystem or pathway that their identifiers have in BiGG, VMH, KEGG or MetaCyc, so a group may be only a fragment of its pathway.

1. Selenocystathionine L-homocysteine-lyase (deaminating), EC 4.4.1.8
   H2O + Selenocystathionine → NH3 + Pyruvate + Selenohomocysteine  (cytosol)

2. Hydrogen selenide:NADP+ oxidoreductase, EC 1.8.1.-
   3 NADPH + 3 H+ + Selenite → 3 H2O + 3 NADP + Selenide  (cytosol)

3. ATP:selenide, water phosphotransferase, EC 2.7.9.3
   H2O + ATP + Selenide ⇌ Phosphate + AMP + 2 H+ + Selenophosphate  (cytosol)